MapMan bin: Photosynthesis > photophosphorylation > photosystem I > PS-I complex > component PsaE
Species: Lactuca sativa
Database: MapMan bin assignment (PLAZA 5.0)
Identifier: 1.1.4.2.5
Parent bin: Photosynthesis > photophosphorylation > photosystem I > PS-I complex

Genes assigned to this bin (4):
- Lsat_1_v5_gn_5_179160
- Lsat_1_v5_gn_2_15600
- Lsat_1_v5_gn_9_12001
- Lsat_1_v5_gn_8_90440
